# Protein biosynthesis > organelle machinery > translation initiation > initiation factor (IF-1)

Organism: Magnolia biondii
Source: MapMan bin assignment (PLAZA 5.0)

Genes assigned to this bin (1):
- MBI15_g40528_MAGBIO

Identifier: 17.7.3.2
Parent bin: Protein biosynthesis > organelle machinery > translation initiation
